A KEGG organism pathway
Organism: Paenibacillus urinalis (Prokaryotes > Bacteria > Bacilli > Paenibacillus)
Genes are placed on KEGG's reference pathway by orthology. The organism may not use every step.

Reaction sequence 1
Step 1: alpha-D-Glucose => alpha-D-Glucose 6-phosphate. ATP + alpha-D-Glucose <=> ADP + alpha-D-Glucose 6-phosphate (R01786, EC 2.7.1.2). Catalysed by glucokinase: PUW25_00795, PUW25_06670, PUW25_17660.
Step 2: alpha-D-Glucose 6-phosphate <=> D-Fructose 6-phosphate (R13199, EC 5.3.1.9). Catalysed by glucose-6-phosphate isomerase: PUW25_06190, PUW25_27010.
Step 3: D-Fructose 6-phosphate => D-Fructose 1,6-bisphosphate. ATP + D-Fructose 6-phosphate <=> ADP + D-Fructose 1,6-bisphosphate (R00756, EC 2.7.1.11). Catalysed by 6-phosphofructokinase 1: pfkA (PUW25_08740).
Step 4: D-Fructose 1,6-bisphosphate <=> Glycerone phosphate + D-Glyceraldehyde 3-phosphate (R01068, EC 4.1.2.13). Catalysed by fructose-bisphosphate aldolase, class II: fba (PUW25_00585).
Step 5: Glycerone phosphate <=> D-Glyceraldehyde 3-phosphate. D-Glyceraldehyde 3-phosphate <=> Glycerone phosphate (R01015, EC 5.3.1.1). Catalysed by triosephosphate isomerase (TIM): tpiA (PUW25_00850).
Step 6: D-Glyceraldehyde 3-phosphate <=> 3-Phospho-D-glyceroyl phosphate. D-Glyceraldehyde 3-phosphate + Orthophosphate + NAD+ <=> 3-Phospho-D-glyceroyl phosphate + NADH + H+ (R01061, EC 1.2.1.12). Catalysed by glyceraldehyde 3-phosphate dehydrogenase (phosphorylating): gap (PUW25_00840), PUW25_01040.
Step 7: 3-Phospho-D-glyceroyl phosphate <=> 3-Phospho-D-glycerate. ATP + 3-Phospho-D-glycerate <=> ADP + 3-Phospho-D-glyceroyl phosphate (R01512, EC 2.7.2.3). Catalysed by phosphoglycerate kinase: PUW25_00845.
Step 8: 3-Phospho-D-glycerate <=> 2-Phospho-D-glycerate. 2-Phospho-D-glycerate <=> 3-Phospho-D-glycerate (R01518, EC 5.4.2.11, 5.4.2.12). Catalysed by 2,3-bisphosphoglycerate-dependent phosphoglycerate mutase: PUW25_06515, PUW25_10440; 2,3-bisphosphoglycerate-independent phosphoglycerate mutase: gpmI (PUW25_00855).
Step 9: 2-Phospho-D-glycerate <=> Phosphoenolpyruvate. 2-Phospho-D-glycerate <=> Phosphoenolpyruvate + H2O (R00658, EC 4.2.1.11). Catalysed by enolase 1/2/3: eno (PUW25_00860).
Step 10: Phosphoenolpyruvate => Pyruvate. ATP + Pyruvate <=> ADP + Phosphoenolpyruvate (R00200, EC 2.7.1.40). Catalysed by pyruvate kinase: pyk (PUW25_08110), pyk (PUW25_17680).

Reaction sequence 2
Step 1: Pyruvate + Thiamin diphosphate => 2-(alpha-Hydroxyethyl)thiamine diphosphate. Pyruvate + Thiamin diphosphate <=> 2-(alpha-Hydroxyethyl)thiamine diphosphate + CO2 (R00014, EC 1.2.4.1). Catalysed by pyruvate dehydrogenase E1 component subunit alpha: pdhA (PUW25_16085); pyruvate dehydrogenase E1 component subunit beta: PUW25_16080.
Step 2: 2-(alpha-Hydroxyethyl)thiamine diphosphate + Enzyme N6-(lipoyl)lysine <=> [Dihydrolipoyllysine-residue acetyltransferase] S-acetyldihydrolipoyllysine + Thiamin diphosphate (R03270, EC 1.2.4.1). Catalysed by pyruvate dehydrogenase E1 component subunit alpha: pdhA; pyruvate dehydrogenase E1 component subunit beta: PUW25_16080.
Step 3: [Dihydrolipoyllysine-residue acetyltransferase] S-acetyldihydrolipoyllysine <=> Acetyl-CoA + Enzyme N6-(dihydrolipoyl)lysine. Acetyl-CoA + Enzyme N6-(dihydrolipoyl)lysine <=> CoA + [Dihydrolipoyllysine-residue acetyltransferase] S-acetyldihydrolipoyllysine (R02569, EC 2.3.1.12). Catalysed by pyruvate dehydrogenase E2 component (dihydrolipoyllysine-residue acetyltransferase): PUW25_16075.
Alternative to steps 1-3: Pyruvate => Acetyl-CoA. Pyruvate + CoA + NAD+ <=> Acetyl-CoA + CO2 + NADH + H+ (R00209, EC 1.2.1.104). Catalysed by pyruvate dehydrogenase E1 component subunit alpha: pdhA; pyruvate dehydrogenase E1 component subunit beta: PUW25_16080; dihydrolipoyl dehydrogenase: lpdA (PUW25_16070), lpdA (PUW25_17285); pyruvate dehydrogenase E2 component (dihydrolipoyllysine-residue acetyltransferase): PUW25_16075.
Step 4: Enzyme N6-(dihydrolipoyl)lysine <=> Enzyme N6-(lipoyl)lysine. Enzyme N6-(dihydrolipoyl)lysine + NAD+ <=> Enzyme N6-(lipoyl)lysine + NADH + H+ (R07618, EC 1.8.1.4). Catalysed by dihydrolipoyl dehydrogenase: lpdA.

Further reactions
D-Fructose 1,6-bisphosphate => D-Fructose 6-phosphate. D-Fructose 1,6-bisphosphate + H2O <=> D-Fructose 6-phosphate + Orthophosphate (R00762, EC 3.1.3.11). Catalysed by fructose-1,6-bisphosphatase II: glpX (PUW25_15485).
alpha-D-Glucose <=> beta-D-Glucose (R01602, EC 5.1.3.3). Catalysed by aldose 1-epimerase: PUW25_15775, PUW25_21020.
beta-D-Glucose => beta-D-Glucose 6-phosphate. ATP + beta-D-Glucose <=> ADP + beta-D-Glucose 6-phosphate (R01600, EC 2.7.1.2). Catalysed by glucokinase: PUW25_00795, PUW25_06670, PUW25_17660.
alpha-D-Glucose 6-phosphate <=> beta-D-Glucose 6-phosphate (R02739, EC 5.3.1.9). Catalysed by glucose-6-phosphate isomerase: PUW25_06190, PUW25_27010.
alpha-D-Glucose 6-phosphate <=> beta-D-Fructose 6-phosphate (R02740, EC 5.3.1.9). Catalysed by glucose-6-phosphate isomerase: PUW25_06190, PUW25_27010.
Pyruvate <=> Phosphoenolpyruvate. ATP + Pyruvate + Orthophosphate <=> AMP + Phosphoenolpyruvate + Diphosphate (R00206, EC 2.7.9.1). Catalysed by pyruvate, orthophosphate dikinase: ppdK (PUW25_10625).
Acetate => Acetyl-CoA. ATP + Acetate + CoA <=> AMP + Diphosphate + Acetyl-CoA (R00235, EC 6.2.1.1). Catalysed by acetyl-CoA synthetase: PUW25_04770, acsA (PUW25_18115).
Acetaldehyde <=> Acetate. Acetaldehyde + NAD+ + H2O <=> Acetate + NADH + H+ (R00710, EC 1.2.1.3). Catalysed by aldehyde dehydrogenase (NAD+): PUW25_23170.
(S)-Lactate <=> Pyruvate. (S)-Lactate + NAD+ <=> Pyruvate + NADH + H+ (R00703, EC 1.1.1.27). Catalysed by L-lactate dehydrogenase: PUW25_01940, PUW25_14005.
Ethanol <=> Acetaldehyde. Ethanol + NADP+ <=> Acetaldehyde + NADPH + H+ (R00746, EC 1.1.1.2). Catalysed by alcohol dehydrogenase (NADP+): PUW25_13645, PUW25_21870.
Ethanol <=> Acetaldehyde. Ethanol + NAD+ <=> Acetaldehyde + NADH + H+ (R00754, EC 1.1.1.1). Catalysed by S-(hydroxymethyl)glutathione dehydrogenase / alcohol dehydrogenase: PUW25_15795; acetaldehyde dehydrogenase / alcohol dehydrogenase: adhE (PUW25_17570).
D-Glucose 1-phosphate <=> alpha-D-Glucose 6-phosphate (R00959, EC 5.4.2.2). Catalysed by phosphoglucomutase: PUW25_22795.
D-Glucose => alpha-D-Glucose 6-phosphate. Protein N(pi)-phospho-L-histidine + D-Glucose <=> Protein histidine + alpha-D-Glucose 6-phosphate (R02738, EC 2.7.1.199). Catalysed by sugar PTS system EIIA component: PUW25_14485; glucose PTS system EIICBA or EIICB component: PUW25_18155, ptsG (PUW25_19655).
Salicin => Salicin 6-phosphate. Protein N(pi)-phospho-L-histidine + Salicin <=> Protein histidine + Salicin 6-phosphate (R04394, EC 2.7.1.-). Catalysed by sugar PTS system EIIA component: PUW25_14485.
Salicin 6-phosphate => beta-D-Glucose 6-phosphate. Salicin 6-phosphate + H2O <=> Salicyl alcohol + beta-D-Glucose 6-phosphate (R05134, EC 3.2.1.86). Catalysed by 6-phospho-beta-glucosidase: PUW25_01990, ascB (PUW25_02570), ascB (PUW25_03295), PUW25_03300.
Arbutin => Arbutin 6-phosphate. Protein N(pi)-phospho-L-histidine + Arbutin <=> Protein histidine + Arbutin 6-phosphate (R05132, EC 2.7.1.-). Catalysed by sugar PTS system EIIA component: PUW25_14485.
Arbutin 6-phosphate => beta-D-Glucose 6-phosphate. Arbutin 6-phosphate + H2O <=> Hydroquinone + beta-D-Glucose 6-phosphate (R05133, EC 3.2.1.86). Catalysed by 6-phospho-beta-glucosidase: PUW25_01990, ascB, PUW25_03300.

Name of this pathway: Glycolysis / Gluconeogenesis - Paenibacillus urinalis
KEGG pathway pui00010
Class: Metabolism > Carbohydrate metabolism

Modules complete in this genome
Glycolysis, core module involving three-carbon compounds (M00002)
Glycolysis (Embden-Meyerhof pathway), glucose => pyruvate (M00001)
Pyruvate oxidation, pyruvate => acetyl-CoA (M00307)
